Lanosterol biosynthesis in Momordica charantia

Class: Terpene metabolism. Proteins placed by automatic annotation (unreviewed entries).

Sub-pathway: lanosterol from farnesyl diphosphate
Step 1 of 3: squalene synthase (EC 2.5.1.21). Genes: A0A2R2WF36
  2 (2E,6E)-farnesyl diphosphate + NADH + H(+) = squalene + 2 diphosphate + NAD(+) [RHEA:32299]
  2 (2E,6E)-farnesyl diphosphate + NADPH + H(+) = squalene + 2 diphosphate + NADP(+) [RHEA:32295]
Step 2 of 3: squalene monooxygenase (EC 1.14.14.17). Genes: LOC111004801 (A0A6J1BQD7), LOC111010224 (A0A6J1CDH7), LOC111017664 (A0A6J1D692), LOC111025080 (A0A6J1E1H4)
  squalene + reduced [NADPH--hemoprotein reductase] + O2 = (S)-2,3-epoxysqualene + oxidized [NADPH--hemoprotein reductase] + H2O + H(+) [RHEA:25282]

Not placed at a step:
Other members. Genes: LOC111015463 (A0A6J1CXE1)
